Protoheme biosynthesis in Enterococcus italicus DSM 15952

Class: Porphyrin-containing compound metabolism. Proteins placed by automatic annotation (unreviewed entries).

Member: coproporphyrin ferrochelatase (EC 4.99.1.9). Genes: HMPREF9088_1530 (E6LGP0)
  Fe-coproporphyrin III + 2 H(+) = coproporphyrin III + Fe(2+) [RHEA:49572]
